RNA polymerase - Lactobacillus apis
KEGG pathway lapi03020
Organism: Lactobacillus apis (Prokaryotes > Bacteria > Bacilli > Lactobacillus)
Derived from the reference map by orthology, which does not show that the pathway is active here.
Only part of this genome's gene assignments is listed here.
Class: Genetic Information Processing > Transcription

[Genes]
  DKL56_06020: DNA-directed RNA polymerase subunit alpha [K03040; EC 2.7.7.6]
  rpoB (DKL56_06190): DNA-directed RNA polymerase subunit beta [K03043; EC 2.7.7.6]
  rpoC (DKL56_06185): DNA-directed RNA polymerase subunit beta' [K03046; EC 2.7.7.6]
  DKL56_04775: DNA-directed RNA polymerase subunit omega [K03060; EC 2.7.7.6]
